Pathway: Taurine and hypotaurine metabolism - Brevibacterium casei
KEGG pathway bcau00430
Organism: Brevibacterium casei (Prokaryotes > Bacteria > Actinomycetota > Brevibacterium)
Projected from a reference pathway through KEGG orthologs, so not all of it need apply to this organism.
Only part of this genome's gene assignments is listed here.
Class: Metabolism > Metabolism of other amino acids

Reactions:
2-Oxoglutarate + Taurine => L-Glutamate + Sulfoacetaldehyde. Taurine + 2-Oxoglutarate <=> Sulfoacetaldehyde + L-Glutamate (R01684, EC 2.6.1.55). Catalysed by taurine---2-oxoglutarate transaminase: I6G59_01655.
L-Alanine <=> Pyruvate. L-Alanine + NAD+ + H2O <=> Pyruvate + Ammonia + NADH + H+ (R00396, EC 1.4.1.1). Catalysed by alanine dehydrogenase: ald (I6G59_12435).
